A KEGG organism pathway
Organism: Burkholderia cenocepacia H111 (Prokaryotes > Bacteria > Betaproteobacteria > Burkholderia)
Projected from a reference pathway through KEGG orthologs, so not all of it need apply to this organism.

Reaction sequence 1:
1. Sulfate <=> Adenylyl sulfate. ATP + Sulfate <=> Diphosphate + Adenylyl sulfate (R00529, EC 2.7.7.4). Catalysed by bifunctional enzyme CysN/CysC: cysNC (I35_2189); sulfate adenylyltransferase subunit 1: cysN (I35_2541); sulfate adenylyltransferase subunit 2: cysD (I35_2188), cysD1 (I35_2542).
2. Adenylyl sulfate => 3'-Phosphoadenylyl sulfate. ATP + Adenylyl sulfate <=> ADP + 3'-Phosphoadenylyl sulfate (R00509, EC 2.7.1.25). Catalysed by adenylylsulfate kinase: I35_0640; bifunctional enzyme CysN/CysC: cysNC.
3. 3'-Phosphoadenylyl sulfate => Sulfite. Thioredoxin + 3'-Phosphoadenylyl sulfate <=> Thioredoxin disulfide + Sulfite + Adenosine 3',5'-bisphosphate (R02021, EC 1.8.4.8). Catalysed by phosphoadenosine phosphosulfate reductase: cysH (I35_2543).
4. Sulfite <=> Hydrogen sulfide. Hydrogen sulfide + 3 NADP+ + 3 H2O <=> Sulfite + 3 NADPH + 3 H+ (R00858, EC 1.8.1.2). Catalysed by sulfite reductase (NADPH) flavoprotein alpha-component: I35_5545; sulfite reductase (NADPH) hemoprotein beta-component: cysI (I35_2545), I35_5537.

Reaction sequence 2 (genes listed for only part of it):
1. S,S-Dimethyl-beta-propiothetin => 3-(Methylthio)propanoate. Reaction R10333. No gene is listed for this step.
2. 3-(Methylthio)propanoate => 3-(Methylthio)propanoyl-CoA. ATP + 3-(Methylthio)propanoate + CoA <=> AMP + Diphosphate + 3-(Methylthio)propanoyl-CoA (R10820, EC 6.2.1.44). Catalysed by 3-(methylthio)propionyl---CoA ligase: I35_1901, I35_5277.
3. 3-(Methylthio)propanoyl-CoA => 3-(Methylthio)acryloyl-CoA. 3-(Methylthio)propanoyl-CoA + Acceptor <=> 3-(Methylthio)acryloyl-CoA + Reduced acceptor (R11130, EC 1.3.99.41). Catalysed by 3-(methylsulfanyl)propanoyl-CoA dehydrogenase: I35_2784, I35_7775.
4. 3-(Methylthio)acryloyl-CoA => Methanethiol + Acetaldehyde. Reaction R10936. No gene is listed for this step.

Further reactions:
* L-Serine => O-Acetyl-L-serine. L-Serine + Acetyl-CoA <=> O-Acetyl-L-serine + CoA (R00586, EC 2.3.1.30). Catalysed by serine O-acetyltransferase: I35_2083, srpH (I35_4053), I35_4432.
* Thiosulfate => Tetrathionate. 2 Thiosulfate + 2 Ferricytochrome c <=> Tetrathionate + 2 Ferrocytochrome c (R00029, EC 1.8.2.2). Catalysed by thiosulfate dehydrogenase: I35_6343.
* Thiosulfate => Sulfate. Thiosulfate + 5 H2O + 8 Ferricytochrome c <=> 2 Sulfate + 8 Ferrocytochrome c + 10 H+ (R10151). Catalysed by sulfane dehydrogenase subunit SoxC: I35_7458; S-disulfanyl-L-cysteine oxidoreductase SoxD: I35_7459.
* O-Succinyl-L-homoserine + Hydrogen sulfide => Succinate + L-Homocysteine. O-Succinyl-L-homoserine + Hydrogen sulfide <=> L-Homocysteine + Succinate (R01288, EC 2.5.1.-). Catalysed by O-succinylhomoserine sulfhydrylase: metZ (I35_4921).
* Hydrogen sulfide => Polysulfide. n Hydrogen sulfide + n Quinone <=> Polysulfide + n Hydroquinone (R10152, EC 1.8.5.4). Catalysed by sulfide:quinone oxidoreductase: I35_1735, I35_1736.
* Sulfite => Sulfate. Sulfite + Quinone + H2O <=> Sulfate + Hydroquinone (R11487, EC 1.8.5.6). Catalysed by sulfite dehydrogenase (quinone) subunit SoeA: I35_5021; sulfite dehydrogenase (quinone) subunit SoeB: I35_5022; sulfite dehydrogenase (quinone) subunit SoeC: dmsC (I35_5023).
* Methanethiol => Hydrogen sulfide. Methanethiol + Oxygen + H2O <=> Hydrogen sulfide + Formaldehyde + Hydrogen peroxide (R01851, EC 1.8.3.4). Catalysed by methanethiol oxidase: I35_2643.
* Thiosulfate => Sulfite. Thiosulfate + Cyanide ion <=> Sulfite + Thiocyanate (R01931, EC 2.8.1.1). Catalysed by thiosulfate/3-mercaptopyruvate sulfurtransferase: I35_4825.
* L-Homoserine => O-Succinyl-L-homoserine. Succinyl-CoA + L-Homoserine <=> CoA + O-Succinyl-L-homoserine (R01777, EC 2.3.1.46). Catalysed by homoserine O-acetyltransferase/O-succinyltransferase: metX (I35_3172).
* Alkanesulfonate => Sulfite. Alkanesulfonate + Reduced FMN + Oxygen <=> Aldehyde + FMN + Sulfite + H2O (R07210, EC 1.14.14.5). Catalysed by FMN reductase: I35_6313, msuE (I35_7050); alkanesulfonate monooxygenase: ssuD (I35_1467), I35_4452, I35_5243, I35_5421.
* Dimethyl sulfone => Methanesulfonic acid. Dimethyl sulfone + 2 Reduced FMN + 2 Oxygen <=> Methanesulfonic acid + Formaldehyde + 2 FMN + 2 H2O (R10203, EC 1.14.14.35). Catalysed by dimethylsulfone monooxygenase: Coenzyme F420-dependent N5 (I35_7051).
* Methanesulfonic acid => Sulfite. Methanesulfonic acid + Reduced FMN + Oxygen <=> FMN + Sulfite + H2O + Formaldehyde (R10206, EC 1.14.14.34, 1.14.14.5). Catalysed by FMN reductase: I35_6313, msuE; alkanesulfonate monooxygenase: ssuD, I35_4452, I35_5243, I35_5421.

Other genes on the map:
* I35_1450: ABC-type nitrate/sulfonate/bicarbonate transport systems, periplasmic components [K15553]
* ssuC (I35_1468): Alkanesulfonates transport system permease protein [K15554]
* ssuB (I35_1469): Alkanesulfonates ABC transporter ATP-binding protein / Sulfonate ABC transporter, ATP-binding subunit SsuB [K15555; EC 7.6.2.14]
* cysP (I35_1562): Sulfate and thiosulfate binding protein CysP [K23163]
* cysT (I35_1563): Sulfate transport system permease protein CysT [K02046]
* cysW (I35_1564): Sulfate transport system permease protein CysW [K02047]
* cysA (I35_1565): Sulfate and thiosulfate import ATP-binding protein CysA [K02045; EC 7.3.2.3]
* I35_1976: ABC-type nitrate/sulfonate/bicarbonate transport systems, periplasmic components [K15553]
* I35_1977: Alkanesulfonates transport system permease protein [K15554]
* I35_1978: Urea carboxylase-related ABC transporter, ATPase protein [K15555; EC 7.6.2.14]
* tauC (I35_2952): Taurine transport system permease protein TauC [K15552]
* tauB (I35_2953): ABC transporter ATP-binding protein [K10831; EC 7.6.2.7]
* tauA (I35_2954): Taurine-binding periplasmic protein TauA [K15551]
* cysP (I35_3019): Sulfate and thiosulfate binding protein CysP [K02048]
* I35_3278: ABC-type nitrate/sulfonate/bicarbonate transport system, permease component [K15554]
* I35_3279: ABC-type nitrate/sulfonate/bicarbonate transport system, ATPase component [K15555; EC 7.6.2.14]
* I35_3280: ABC-type nitrate/sulfonate/bicarbonate transport systems, periplasmic components [K15553]
* I35_4448: Alkanesulfonates transport system permease protein [K15554]
* I35_4449: Alkanesulfonates transport system permease protein [K15554]
* I35_4450: Alkanesulfonates-binding protein [K15553]
* I35_4515: ABC-type nitrate/sulfonate/bicarbonate transport systems, periplasmic components [K15553]
* I35_4962: Taurine transporter substrate-binding protein [K15553]
* I35_4967: Alkanesulfonates ABC transporter ATP-binding protein / Sulfonate ABC transporter, ATP-binding subunit SsuB [K15555; EC 7.6.2.14]
* I35_4968: Alkanesulfonates transport system permease protein [K15554]
* I35_4969: Alkanesulfonates transport system permease protein [K15554]
* I35_4970: Alkanesulfonates-binding protein [K15553]
* I35_4974: ABC-type nitrate/sulfonate/bicarbonate transport systems, periplasmic components [K15553]
* I35_5237: Alkanesulfonates-binding protein [K15553]
* I35_5239: Alkanesulfonates ABC transporter ATP-binding protein / Sulfonate ABC transporter, ATP-binding subunit SsuB [K15555; EC 7.6.2.14]
* I35_5240: Alkanesulfonates transport system permease protein [K15554]
* I35_5241: ABC-type nitrate/sulfonate/bicarbonate transport systems, periplasmic components [K15553]
* I35_5422: ABC-type nitrate/sulfonate/bicarbonate transport systems, periplasmic components [K15553]
* I35_7359: Alkanesulfonates ABC transporter ATP-binding protein / Sulfonate ABC transporter, ATP-binding subunit SsuB [K15555; EC 7.6.2.14]
* I35_7360: Alkanesulfonates transport system permease protein [K15554]
* I35_7361: ABC-type nitrate/sulfonate/bicarbonate transport systems, periplasmic components [K15553]
* I35_7455: ABC-type nitrate/sulfonate/bicarbonate transport systems, periplasmic components [K15553]
* I35_7462: Taurine transport system permease protein TauC [K15554]
* I35_7463: Taurine transport ATP-binding protein TauB [K15555; EC 7.6.2.14]
* I35_7464: Taurine-binding periplasmic protein TauA [K15553]
* I35_7893: ABC-type nitrate/sulfonate/bicarbonate transport systems, periplasmic components [K15553]

Compounds on the reference map, across all species:
Acetate; Succinate; 3'-Phosphoadenylyl sulfate; Adenosine 3',5'-bisphosphate; Sulfate; L-Serine; L-Methionine; Acetaldehyde; Sulfur; Sulfite; L-Cysteine; L-Homocysteine; Propanoate; Adenylyl sulfate; Taurine; L-Homoserine; Hydrogen sulfide; Thiosulfate; Methanethiol; Acrylic acid; Dimethyl sulfide; Propenoyl-CoA; O-Acetyl-L-serine; 3-Hydroxypropanoate; O-Succinyl-L-homoserine; 4-Methylthio-2-oxobutanoic acid; Trithionate; Tetrathionate; S-Methyl-L-methionine; 2-(Methylthio)ethanesulfonate; S,S-Dimethyl-beta-propiothetin; 3-(Methylthio)propanoate; Dimethyl sulfone; Dimethyl sulfoxide; Methanesulfonic acid; Alkanesulfonate; S-Sulfanylglutathione; Polysulfide; 3-(Methylthio)propanoyl-CoA; 3-(Methylthio)acryloyl-CoA; (2R)-2-Hydroxy-4-(methylsulfanyl)butanoate; (2R)-4-(Dimethylsulfaniumyl)-2-hydroxybutanoate; Protein-trisulfide; 3-Aminopropyl(dimethyl)sulfanium; 3-Dimethylsulfoniopropionaldehyde

This pathway is Sulfur metabolism - Burkholderia cenocepacia H111.
KEGG pathway bceo00920
Class: Metabolism > Energy metabolism

Sulfur is an essential element for life and the metabolism of organic sulfur compounds plays an important role in the global sulfur cycle. Sulfur occurs in various oxidation states ranging from +6 in sulfate to -2 in sulfide (H2S). Sulfate reduction can occur in both an energy consuming assimilatory pathway and an energy producing dissimilatory pathway. The assimilatory pathway, which is found in a wide range of organisms, produces reduced sulfur compounds for the biosynthesis of S-containing amino acids and does not lead to direct excretion of sulfide. In the dissimilatory pathway, which is restricted to obligatory anaerobic bacterial and archaeal lineages, sulfate (or sulfur) is the terminal electron acceptor of the respiratory chain producing large quantities of inorganic sulfide. Both pathways start from the activation of sulfate by reaction with ATP to form adenylyl sulfate (APS). In the assimilatory pathway APS is converted to 3'-phosphoadenylyl sulfate (PAPS) and then reduced to sulfite, and sulfite is further reduced to sulfide by the assimilatory sulfite reductase. In the dissimilatory pathway APS is directly reduced to sulfite, and sulfite is further reduced to sulfide by the dissimilatory sulfite reductase. The capacity for oxidation of sulfur is quite widespread among bacteria and archaea, comprising phototrophs and chemolithoautotrophs. The SOX (sulfur-oxidation) system is a well-known sulfur oxidation pathway and is found in both photosynthetic and non-photosynthetic sulfur-oxidizing bacteria. Green sulfur bacteria and purple sulfur bacteria carry out anoxygenic photosynthesis with reduced sulfur compounds such as sulfide and elemental sulfur, as well as thiosulfate (in some species with the SOX system), as the electron donor for photoautotrophic growth. In some chemolithoautotrophic sulfur oxidizers (such as Thiobacillus denitrificans), it has been suggested that dissimilatory sulfur reduction enzymes operate in the reverse direction, forming a sulfur oxidation pathway from sulfite to APS and then to sulfate.

Modules complete in this genome:
* Assimilatory sulfate reduction, sulfate => H2S (M00176)

Related pathways:
* Glycine, serine and threonine metabolism; Cysteine and methionine metabolism; Propanoate metabolism; Methane metabolism; Other carbon fixation pathways
